L-phenylalanine biosynthesis III (cytosolic, plants)

Organism: Quercus lobata
Source: ValleyoakCyc enzyme list, placed on PMN pathways by enzyme name (computationally predicted pathway/genome database)

Identifier: PWY-7432
Pathway class: L-phenylalanine Biosynthesis
Evidence in the reference record: computational

Summary (from the reference record of this pathway):
Phenylalanine is one of the three proteinogenic aromatic amino acids produced only in plants and microorganisms which represents a central metabolite to which a major portion (~30%) of the carbon flux from photosynthesis is being directed [PMID 22554242]. Moreover, L-phenylalanine is precursor for a plethora of compounds which have been shown to be involved in plant defense (flavonoids - [PMID 11743081, 22404468]), signaling and protection (isoflavonoids - [PMID 12644640, 20921162]), reproduction (phenylpropanoids and volatiles - [PMID 20035037]) and general plant fitness (e.g. vitamin E - vitamin E biosynthesis (tocopherols); plastoquinone - plastoquinol-9 biosynthesis I; suberin - suberin monomers biosynthesis). The biosynthesis of L-phenylalanine has been known to comprise two major pathways, the pathway in plants via L-arogenate [PMID 20215586, 17726025] and the pathway via 2-oxo-3-phenylpropanoate utilized in microbes [PMID 15753077]. The plant pathway has been claimed to occur exclusively in plastids (reviewed in [PMID 22554242]). However, this all-plastidal paradigm was challenged when a cytosolic aromatic amino acid transaminase (PPY-AT) was detected in Petunia x hybrida which significantly contributed to the cellular L-phenylalanine biosynthesis. The PPY-AT was shown to exhibit an unusual substrate preference for L-tyrosine as amino donor and 2-oxo-3-phenylpropanoate as substrate forming L-phenylalanine and 4-hydroxyphenylpyruvate. Although PPY-AT also could utilize L-glutamate for L-phenylalanine formation the catalytic efficiency was clearly lower. The tyrosine:phenylpyruvate aminotransferase also catalyzed the corresponding reverse reactions with both co-substrates, i.e. 4-hydroxyphenylpyruvate and 2-oxoglutarate, respectively but with considerably less activity. The new cytosolic aromatic amino acid transaminase step was discussed as mediator for the interconnection of L-tyrosine catabolismus and L-phenylalanine anabolismus which will add another level of complexity to L-phenylalanine metabolism in plants [PMID 24270997]. The exactly same forward and reverse reactions were also carried out by a Cucumis melo aromatic amino acid transaminase [PMID 24270997] which had been previously reported to be involved in the formation of L-phenylalanine-derived volatiles in melon [PMID 20065117]. The generated 4-hydroxyphenylpyruvate produced in the forward reaction with 2-oxo-3-phenylpropanoate and L-tyrosine has been proposed to be involved in the formation of homogentisate which in turn for example feeds into vitamin E (tocopherols and tocotrienols) biosynthesis (e.g. vitamin E biosynthesis (tocotrienols)) [PMID 24270997]. The preceding enzymatic step in the pathway converting prephenate to 2-oxo-3-phenylpropanoate catalyzed by prephenyl dehydratase (PDT) remains to be elucidated although the catalytic activity was observed in extracts from Petunia petals [PMID 24270997].

Reactions in order:
1. H+ + prephenate => 3-phenyl-2-oxopropanoate + H2O + CO2 (EC 4.2.1.51; PREPHENATEDEHYDRAT-RXN)
   enzyme: prephenate dehydratase, encoded by QL05P072984, QL08P005768, QL08P032743, QL01P036598, QL93P0073_0439, QL93P0073_0444
2. L-phenylalanine + 2-oxoglutarate <=> 3-phenyl-2-oxopropanoate + L-glutamate (EC 2.6.1.57; PHEAMINOTRANS-RXN)
   no enzyme is linked to this step in the database
   follows step 3
3. L-tyrosine + 3-phenyl-2-oxopropanoate <=> 3-(4-hydroxyphenyl)pyruvate + L-phenylalanine (EC 2.6.1.57; RXN-15200)
   enzyme: x aminotransferase, encoded by QL08P023827
   follows step 1
4. 3-(4-hydroxyphenyl)pyruvate + dioxygen => CO2 + homogentisate (EC 1.13.11.27; 4-HYDROXYPHENYLPYRUVATE-DIOXYGENASE-RXN)
   enzyme: 4-hydroxyphenylpyruvate dioxygenase, encoded by QL08P044989

Genes (8): QL05P072984, QL08P005768, QL08P032743, QL01P036598, QL93P0073_0439, QL93P0073_0444, TAT7, QL08P044989
